One subsystem of AGORA2 Victivallis vadensis MGYG HGUT 02473, a genome-scale metabolic model of Victivallis vadensis MGYG HGUT 02473, version 2.01: 14 reactions and 27 genes.

1. N-Acetylneuraminate lyase, EC 4.1.3.3
   N-acetylneuraminate => N-acetyl-D-mannosamine + Pyruvate  (cytosol)
   Genes: Victivallis_vadensis_MGYG_HGUT_02473__.RAST.CDS.2389 or Victivallis_vadensis_MGYG_HGUT_02473__.RAST.CDS.3821 or Victivallis_vadensis_MGYG_HGUT_02473__.RAST.CDS.1540
   Rhea 23299; KEGG R01811; MetaNetX MNXR95296

2. N-Acetylglucosamine 2-Epimerase, EC 5.1.3.8
   N-acetyl-D-glucosamine <=> N-acetyl-D-mannosamine  (cytosol)
   Genes: Victivallis_vadensis_MGYG_HGUT_02473__.RAST.CDS.971 or Victivallis_vadensis_MGYG_HGUT_02473__.RAST.CDS.4016
   KEGG R01207; MetaNetX MNXR95247

3. UDP-N-acetyl-D-glucosamine 2-epimerase (Hydrolysis), EC 3.2.1.183, 5.1.3.14, 5.1.3.7
   H2O + UDP-N-acetyl-alpha-D-glucosamine(2-) <=> N-acetyl-D-mannosamine + H+ + UDP  (cytosol)
   Genes: Victivallis_vadensis_MGYG_HGUT_02473__.RAST.CDS.75 or Victivallis_vadensis_MGYG_HGUT_02473__.RAST.CDS.66 or Victivallis_vadensis_MGYG_HGUT_02473__.RAST.CDS.2987 or Victivallis_vadensis_MGYG_HGUT_02473__.RAST.CDS.4010 or Victivallis_vadensis_MGYG_HGUT_02473__.RAST.CDS.67
   KEGG R00414; MetaNetX MNXR105025

4. N-Acetylglucosamine-6-Phosphate Deacetylase, EC 3.5.1.25
   N-acetyl-D-glucosamine 6-phosphate(2-) + H2O => Acetate + D-Glucosamine 6-phosphate  (cytosol)
   Genes: Victivallis_vadensis_MGYG_HGUT_02473__.RAST.CDS.2746 or Victivallis_vadensis_MGYG_HGUT_02473__.RAST.CDS.2384
   Rhea 22939; KEGG R02059; MetaNetX MNXR95528

5. Glucosamine-6-Phosphate Deaminase, EC 3.5.99.6
   D-Glucosamine 6-phosphate + H2O => D-Fructose 6-phosphate + Ammonium  (cytosol)
   Genes: Victivallis_vadensis_MGYG_HGUT_02473__.RAST.CDS.1193 or Victivallis_vadensis_MGYG_HGUT_02473__.RAST.CDS.2747
   Rhea 12175; KEGG R00765; MetaNetX MNXR99905

6. Glutamine-Fructose-6-Phosphate Transaminase, EC 2.6.1.16
   D-Fructose 6-phosphate + L-glutamine => D-Glucosamine 6-phosphate + L-glutamate  (cytosol)
   Genes: Victivallis_vadensis_MGYG_HGUT_02473__.RAST.CDS.2038
   MetaNetX MNXR100107

7. Hexosaminidase, EC 3.2.1.52
   N,N-diacetylchitobiose + H2O <=> 2 N-acetyl-D-glucosamine  (cytosol)
   Genes: Victivallis_vadensis_MGYG_HGUT_02473__.RAST.CDS.1374
   MetaNetX MNXR5635

8. CDPglucose 4,6-hydro-lyase, EC 4.2.1.45
   CDPglucose => CDP-4-dehydro-6-deoxy-D-glucose + H2O  (cytosol)
   Genes: Victivallis_vadensis_MGYG_HGUT_02473__.RAST.CDS.3341
   MetaNetX MNXR15051

9. UDP-N-Acetylglucosamine Diphosphorylase, EC 2.7.7.23
   N-Acetyl-D-glucosamine 1-phosphate + H+ + UTP => Diphosphate + UDP-N-acetyl-alpha-D-glucosamine(2-)  (cytosol)
   Genes: (Victivallis_vadensis_MGYG_HGUT_02473__.RAST.CDS.2681 and Victivallis_vadensis_MGYG_HGUT_02473__.RAST.CDS.2681) or Victivallis_vadensis_MGYG_HGUT_02473__.RAST.CDS.3776
   MetaNetX MNXR105033

10. UDP-N-acetylglucosamine 2-epimerase, EC 5.1.3.14
   UDP-N-acetyl-alpha-D-glucosamine(2-) <=> UDP-N-acetyl-D-mannosamine  (cytosol)
   Genes: Victivallis_vadensis_MGYG_HGUT_02473__.RAST.CDS.67 or Victivallis_vadensis_MGYG_HGUT_02473__.RAST.CDS.75 or Victivallis_vadensis_MGYG_HGUT_02473__.RAST.CDS.2987 or Victivallis_vadensis_MGYG_HGUT_02473__.RAST.CDS.4010 or Victivallis_vadensis_MGYG_HGUT_02473__.RAST.CDS.66
   MetaNetX MNXR55976

11. beta-1,4-N-acetylmannosaminyltransferase, EC 2.4.1.187
   UDP-N-acetyl-D-mannosamine + Undecaprenyl diphospho N-acetyl-glucosamine <=> N-Acetyl-beta-D-mannosaminyl-1,4-N-acetyl-D- glucosaminyldiphosphoundecaprenol + H+ + UDP  (cytosol)
   Genes: Victivallis_vadensis_MGYG_HGUT_02473__.RAST.CDS.1525
   MetaNetX MNXR71097

12. UDP-N-Acetylglucosamine 4-Epimerase, EC 5.1.3.7
   UDP-N-acetyl-alpha-D-glucosamine(2-) <=> UDP-N-acetyl-D-galactosamine(2-)  (cytosol)
   Genes: Victivallis_vadensis_MGYG_HGUT_02473__.RAST.CDS.3935 or Victivallis_vadensis_MGYG_HGUT_02473__.RAST.CDS.3914 or Victivallis_vadensis_MGYG_HGUT_02473__.RAST.CDS.3442 or Victivallis_vadensis_MGYG_HGUT_02473__.RAST.CDS.77 or Victivallis_vadensis_MGYG_HGUT_02473__.RAST.CDS.3144
   MetaNetX MNXR55978

13. UDP-N-acetylglucosamine acyltransferase, EC 2.3.1.129
   (R)-3-Hydroxytetradecanoyl-[acyl-carrier protein] + UDP-N-acetyl-alpha-D-glucosamine(2-) <=> acyl carrier protein + UDP-3-O-(3-hydroxytetradecanoyl)-N-acetylglucosamine  (cytosol)
   Genes: Victivallis_vadensis_MGYG_HGUT_02473__.RAST.CDS.3104
   MetaNetX MNXR38095

14. UDP-N-acetylglucosamine 1-carboxyvinyltransferase (EC 2.5.1.7)
   Phosphoenolpyruvate + UDP-N-acetyl-alpha-D-glucosamine(2-) <=> phosphate + UDP-N-acetyl-3-O-(1-carboxyvinyl)-D-glucosamine  (cytosol)
   Genes: Victivallis_vadensis_MGYG_HGUT_02473__.RAST.CDS.60
   MetaNetX MNXR55980

Subsystem: Aminosugar metabolism